Protein homeostasis > proteolysis > metallopeptidase activities > carboxypeptidase activities > M14-class carboxypeptidase
Oryza sativa Kitaake, MapMan bin assignment (PLAZA 5.0)

Identifier: 19.4.5.7.1
Parent bin: Protein homeostasis > proteolysis > metallopeptidase activities > carboxypeptidase activities

Genes assigned to this bin (1):
- OsKitaake02g015200
